A KEGG organism pathway
Organism: Methylophaga thalassica (Prokaryotes > Bacteria > other Gammaproteobacteria > Methylophaga)
Derived from the reference map by orthology, which does not show that the pathway is active here.

[Interactions and regulation (reference wiring, genes placed by orthology)]
VSX76_04650 [cheA]/VSX76_13655 [cheA] activates cheY group (cheY, VSX76_02885 [cheY], VSX76_04645 [cheY], VSX76_06125 [cheY]), VSX76_04680 [cheB]/VSX76_13660 [cheB] and VSX76_12100 [cheV]/VSX76_14695 [cheV] by phosphorylation.
VSX76_04680 [cheB]/VSX76_13660 [cheB] activates and inhibits VSX76_02400 [mcp] group (VSX76_02400 [mcp], VSX76_03390 [mcp], VSX76_04665 [mcp], VSX76_04685 [mcp], VSX76_04695 [mcp], VSX76_06085 [mcp], VSX76_06120 [mcp], VSX76_08260 [mcp], VSX76_08910 [mcp], VSX76_09245 [mcp], VSX76_12860 [mcp], VSX76_13875 [mcp], VSX76_14630 [mcp], VSX76_15065 [mcp], VSX76_15375 [mcp]) and VSX76_08210 [aer] by demethylation.
VSX76_08210 [aer] activates the complex of VSX76_04655 [cheW] group (VSX76_04655 [cheW], VSX76_07515 [cheW], VSX76_13680 [cheW], VSX76_13685 [cheW]) + VSX76_04650 [cheA]/VSX76_13655 [cheA].
VSX76_02400 [mcp] group activates the complex of VSX76_04655 [cheW] group + VSX76_04650 [cheA]/VSX76_13655 [cheA].
cheY group acts indirectly on the complex of fliN + fliM + fliG.
The complex of fliN + fliM + fliG acts indirectly on the complex of pomA/VSX76_13665 [motA] + motD/VSX76_03165 [motB]/VSX76_07995 [motB].
cheD activates VSX76_02400 [mcp] group and VSX76_08210 [aer].
VSX76_04330 [cheR]/VSX76_04670 [cheR] activates and inhibits VSX76_02400 [mcp] group and VSX76_08210 [aer] by methylation.
VSX76_13650 [cheZ] inhibits cheY group by dephosphorylation.
fliN inhibits cheY group by dephosphorylation.

[Genes]
VSX76_02400: methyl-accepting chemotaxis protein [K03406]
VSX76_03390: methyl-accepting chemotaxis protein [K03406]
VSX76_04665: methyl-accepting chemotaxis protein [K03406]
VSX76_04685: methyl-accepting chemotaxis protein [K03406]
VSX76_04695: methyl-accepting chemotaxis protein [K03406]
VSX76_06085: methyl-accepting chemotaxis protein [K03406]
VSX76_06120: methyl-accepting chemotaxis protein [K03406]
VSX76_08260: HAMP domain-containing methyl-accepting chemotaxis protein [K03406]
VSX76_08910: methyl-accepting chemotaxis protein [K03406]
VSX76_09245: methyl-accepting chemotaxis protein [K03406]
VSX76_12860: methyl-accepting chemotaxis protein [K03406]
VSX76_13875: methyl-accepting chemotaxis protein [K03406]
VSX76_14630: PAS domain-containing methyl-accepting chemotaxis protein [K03406]
VSX76_15065: methyl-accepting chemotaxis protein [K03406]
VSX76_15375: methyl-accepting chemotaxis protein [K03406]
VSX76_08210: PAS domain-containing methyl-accepting chemotaxis protein [K03776]
VSX76_04650: chemotaxis protein CheA [K03407; EC 2.7.13.3]
VSX76_13655: chemotaxis protein CheA [K03407; EC 2.7.13.3]
VSX76_04655: chemotaxis protein CheW [K03408]
VSX76_07515: chemotaxis protein CheW [K03408]
VSX76_13680: chemotaxis protein CheW [K03408]
VSX76_13685: chemotaxis protein CheW [K03408]
VSX76_02885: response regulator [K03413]
VSX76_04645: response regulator [K03413]
VSX76_06125: response regulator [K03413]
cheY (VSX76_13645): chemotaxis response regulator CheY [K03413]
VSX76_13650: protein phosphatase CheZ [K03414]
VSX76_04680: chemotaxis response regulator protein-glutamate methylesterase [K03412; EC 3.1.1.61, 3.5.1.44]
VSX76_13660: chemotaxis response regulator protein-glutamate methylesterase [K03412; EC 3.1.1.61, 3.5.1.44]
VSX76_12100: chemotaxis protein [K03415]
VSX76_14695: chemotaxis protein CheV [K03415]
cheD (VSX76_04675): chemoreceptor glutamine deamidase CheD [K03411; EC 3.5.1.44]
VSX76_04330: protein-glutamate O-methyltransferase CheR [K00575; EC 2.1.1.80]
VSX76_04670: protein-glutamate O-methyltransferase CheR [K00575; EC 2.1.1.80]
fliG (VSX76_04620): flagellar motor switch protein FliG [K02410]
fliM (VSX76_13590): flagellar motor switch protein FliM [K02416]
fliN (VSX76_13595): flagellar motor switch protein FliN [K02417]
pomA (VSX76_07990): flagellar motor protein PomA [K02556]
VSX76_13665: flagellar motor protein [K02556]
VSX76_03165: flagellar motor protein MotB [K02557]
VSX76_07995: MotB family protein [K02557]
motD (VSX76_13670): flagellar motor protein MotD [K02557]

This pathway is Bacterial chemotaxis - Methylophaga thalassica.
KEGG pathway mtha02030
Class: Cellular Processes > Cell motility
